Organism: Petunia axillaris
Source: MapMan bin assignment (PLAZA 5.0)

Genes assigned to this bin (5):
Peaxi162Scf00091g00176, Peaxi162Scf00173g00093, Peaxi162Scf00141g00143, Peaxi162Scf00096g00005, Peaxi162Scf00036g10015

MapMan bin: Phytohormone action > jasmonic acid > conjugation and degradation > jasmonoyl-amino acid carboxylase
Identifier: 11.7.3.3
Parent bin: Phytohormone action > jasmonic acid > conjugation and degradation
